# Cornified envelope formation - Capnocytophaga ochracea
KEGG pathway coc04382
Organism: Capnocytophaga ochracea (Prokaryotes > Bacteria > Bacteroidota > Capnocytophaga)
Projected from a reference pathway through KEGG orthologs, so not all of it need apply to this organism.
Only part of this genome's gene assignments is listed here.
Class: Organismal Systems > Development and regeneration

[Genes]
* Coch_0445: glucosylceramidase [K01201; EC 3.2.1.45]
* Coch_1729: bleomycin hydrolase [K01372; EC 3.4.22.40]
* Coch_1047: Histidine ammonia-lyase [K01745; EC 4.3.1.3]
* Coch_0498: 3-dehydrosphinganine reductase [K04708; EC 1.1.1.102]
